Organism: Miscanthus sinensis
Source: MapMan bin assignment (PLAZA 5.0)

Genes assigned to this bin (2):
- Misin07G321600
- Misin13G088600

MapMan bin: Photosynthesis > photophosphorylation > photosystem II > repair and reassembly cycle > assembly factor (CYP38)
Identifier: 1.1.1.4.8
Parent bin: Photosynthesis > photophosphorylation > photosystem II > repair and reassembly cycle
